One subsystem of EMBL GEMs Massilimaliae massiliensis Marseille P2963, a genome-scale metabolic model of Massilimaliae massiliensis Marseille P2963: 4 reactions and 5 genes.
The model file names no subsystems; reactions are grouped by the subsystem or pathway that their identifiers have in BiGG, VMH, KEGG or MetaCyc, so a group may be only a fragment of its pathway.

- D-Fructose 1-phosphate <-> Dihydroxyacetone phosphate + D-Glyceraldehyde in the cytosol. D Fructose 1 phosphate D glyceraldehyde 3 phosphate lyase (EC 4.1.2.13), encoded by WP_077533208.1.
- GTP + H+ + D-Mannose 1-phosphate -> GDP-D-mannose + Diphosphate in the cytosol. Mannose 1 phosphate guanylyltransferase (EC 2.7.7.13), encoded by WP_077533573.1.
- H+ [extracellular space] + L-Rhamnose [extracellular space] -> H+ [cytosol] + L-Rhamnose [cytosol]. L-rhamnose transport via proton symport, no gene assigned.
- NAD+ + D-Sorbitol -> D-Fructose + H+ + NADH in the cytosol. D sorbitol dehydrogenase  D fructose producing (EC 1.1.1.15), encoded by WP_077532377.1 or WP_077533391.1 or WP_077533738.1.

Subsystem: Fructose and mannose metabolism